Fatty acid reduction for biolumincescence in Xenorhabdus japonica

Class: Lipid metabolism. Proteins placed by automatic annotation (unreviewed entries).

Member: long-chain-fatty-acyl-CoA reductase (EC 1.2.1.50). Genes: SAMN05421579_11930 (A0A1I5BHP2)
  a long-chain fatty aldehyde + NADP(+) + CoA = a long-chain fatty acyl-CoA + NADPH + H(+) [RHEA:15437]
